Isomerases: cis-trans-isomerases (EC 5.2) in the metabolic network rhea_MAIZE of Zea mays (Maize)

- zeta-carotene isomerase: 9,9',15-tri-cis-zeta-carotene <=> 9,9'-di-cis-zeta-carotene [generic compartment 1]. Genes: LOC100194203. EC 5.2.1.12
